Carbohydrate-active enzymes of one genome, by CAZy family (locus or protein name [GenBank protein]).
Glycoside Hydrolases (GH) in 8 proteins; GlycosylTransferases (GT) in 18 proteins; Carbohydrate Esterases (CE) in 1 proteins; Carbohydrate-Binding Modules (CBM) in 8 proteins

GH3 (1): LP113_05950 (NagZ) [UYZ82240.1]
GH23 (3): LP113_02945 [UYZ81710.1]; LP113_05735 [UYZ82203.1]; LP113_05420 [UYZ82146.1]
GH23+CBM50+CBM50+CBM50+CBM50+CBM50+CBM50 (1): LP113_04230 [UYZ81940.1]
GH103 (2): LP113_08960 [UYZ80174.1]; LP113_00735 [UYZ81306.1]
GT2 (1): LP113_13775 [UYZ81050.1]
GT2+GT2 (2): LP113_07410 [UYZ79889.1]; LP113_13785 [UYZ81052.1]
GT4 (3): LP113_07435 [UYZ79894.1]; LP113_06275 [UYZ82297.1]; LP113_07420 [UYZ79891.1]
GT19 (1): LP113_11335 [UYZ80610.1]
GT25 (2): LP113_07425 [UYZ79892.1]; LP113_07415 (fragment) [UYZ79890.1]
GT28 (1): LP113_03485 (MurG) [UYZ81810.1]
GT30 (1): LP113_03965 [UYZ81894.1]
GT32 (1): LP113_07430 [UYZ79893.1]
GT51 (3): LP113_11205 [UYZ80587.1]; LP113_09675 (MtgA) [UYZ82482.1]; LP113_05435 (MrcB) [UYZ82149.1]
GT107+GT107 (1): LP113_13585 [UYZ81014.1]
GT119 (2): LP113_12810 [UYZ80873.1]; LP113_06090 (RodA) [UYZ82262.1]
CE11 (1): LP113_12480 (LpxC) [UYZ82504.1]
CBM50 (5): LP113_03200 [UYZ81756.1]; LP113_02080 (VgrG) [UYZ81561.1]; LP113_07360 [UYZ79882.1]; LP113_00080 [UYZ81190.1]; LP113_01510 (LysM) [UYZ81452.1]
CBM50+CBM50 (1): LP113_02165 [UYZ81577.1]
CBM50+CBM50+GH19 (1): LP113_02135 [UYZ81572.1]

This is Moraxella bovis SAM57990.